Paraburkholderia_fungorum_MAG_07_testmultiplegenomes (TheMEMOLab/SalmonMicrobialGenomeAtlas_SMGA), a genome-scale metabolic model of Paraburkholderia fungorum: subsystems with one or two reactions

Phosphonate and phosphinate metabolism
- (2-Aminoethyl)phosphonate + Pyruvate -> L-alanine + Phosphonoacetaldehyde in the cytosol. 2 aminoethylphosphonate pyruvate transaminase, encoded by Paraburkholderia_fungorum_MAG_07__testmultiplegenomes.RAST.CDS.3714 or Paraburkholderia_fungorum_MAG_07__testmultiplegenomes.RAST.CDS.179 or Paraburkholderia_fungorum_MAG_07__testmultiplegenomes.RAST.CDS.5708 or Paraburkholderia_fungorum_MAG_07__testmultiplegenomes.RAST.CDS.5714.
- Water + Phosphonoacetate <-> Acetate + hydrogenphosphate in the cytosol. Phosphonoacetate phosphonohydrolase, encoded by Paraburkholderia_fungorum_MAG_07__testmultiplegenomes.RAST.CDS.3722 or Paraburkholderia_fungorum_MAG_07__testmultiplegenomes.RAST.CDS.5710.

Caprolactam degradation
- Water + hexano-6-lactone <-> 6-Hydroxyhexanoate + proton in the cytosol. epsilon-Caprolactone lactonohydrolase, encoded by Paraburkholderia_fungorum_MAG_07__testmultiplegenomes.RAST.CDS.8664 or Paraburkholderia_fungorum_MAG_07__testmultiplegenomes.RAST.CDS.5070 or Paraburkholderia_fungorum_MAG_07__testmultiplegenomes.RAST.CDS.5548.

Tetrahydrobiopterin metabolism
- GTP + Water -> 7,8-dihydroneopterin 3-triphosphate(4-) + Formate + proton in the cytosol. GTP Cyclohydrolase I (EC 3.5.4.16), encoded by Paraburkholderia_fungorum_MAG_07__testmultiplegenomes.RAST.CDS.2375 or (Paraburkholderia_fungorum_MAG_07__testmultiplegenomes.RAST.CDS.7875 or Paraburkholderia_fungorum_MAG_07__testmultiplegenomes.RAST.CDS.5100).
- 4a-hydroxytetrahydrobiopterin -> 6,7-dihydrobiopterin + Water in the cytosol. Tetrahydrobiopterin-4A-Carbinolamine Dehydratase, encoded by Paraburkholderia_fungorum_MAG_07__testmultiplegenomes.RAST.CDS.851.

Miscellaneous
- Carbon dioxide + Water <-> proton + Bicarbonate in the cytosol. Carboxylic Acid Dissociation, encoded by (Paraburkholderia_fungorum_MAG_07__testmultiplegenomes.RAST.CDS.8174 or Paraburkholderia_fungorum_MAG_07__testmultiplegenomes.RAST.CDS.5885 or Paraburkholderia_fungorum_MAG_07__testmultiplegenomes.RAST.CDS.714) or Paraburkholderia_fungorum_MAG_07__testmultiplegenomes.RAST.CDS.7024.

Inorganic ion metabolism
- Mercury + Nicotinamide adenine dinucleotide phosphate <-> proton + Hg2+ + Nicotinamide adenine dinucleotide phosphate - reduced in the cytosol. Hg:NADP+ oxidoreductase, encoded by Paraburkholderia_fungorum_MAG_07__testmultiplegenomes.RAST.CDS.6820 or Paraburkholderia_fungorum_MAG_07__testmultiplegenomes.RAST.CDS.9051.

Geraniol degradation
- 3-Hydroxy-3-(4-methylpent-3-en-1-yl)glutaryl-CoA <-> 7-Methyl-3-oxo-6-octenoyl-CoA + Acetate in the cytosol. 3-hydroxy-3-(4-methylpent-3-en-1-yl)glutaryl-CoA acetate-lyase, encoded by Paraburkholderia_fungorum_MAG_07__testmultiplegenomes.RAST.CDS.7238 or Paraburkholderia_fungorum_MAG_07__testmultiplegenomes.RAST.CDS.3097.

Biosynthesis of siderophore group nonribosomal peptides
- Water + Isochorismate -> 2,3-Dihydro-2,3-dihydroxybenzoate + Pyruvate in the cytosol. isochorismatase (EC 3.3.2.1), encoded by Paraburkholderia_fungorum_MAG_07__testmultiplegenomes.RAST.CDS.2576 or Paraburkholderia_fungorum_MAG_07__testmultiplegenomes.RAST.CDS.7373 or Paraburkholderia_fungorum_MAG_07__testmultiplegenomes.RAST.CDS.2578.

Oxidative phosphorylation
- Water + Diphosphate -> proton + 2 hydrogenphosphate in the cytosol. Inorganic Diphosphatase (EC 3.6.1.1), encoded by Paraburkholderia_fungorum_MAG_07__testmultiplegenomes.RAST.CDS.606 or Paraburkholderia_fungorum_MAG_07__testmultiplegenomes.RAST.CDS.2282 or Paraburkholderia_fungorum_MAG_07__testmultiplegenomes.RAST.CDS.2279.

Histone phosphorylation
- galactitol + Protein N-pros-phosphohistidine -> Galactitol 1-phosphate + Protein histidine in the cytosol. Protein-N(pai)-phosphohistidine:sugar N(pai)-phosphotransferase, encoded by Paraburkholderia_fungorum_MAG_07__testmultiplegenomes.RAST.CDS.5814.

Carbon fixation in photosynthetic organisms
- Carbon dioxide + Water + D-Ribulose 1,5-bisphosphate <-> 2 3-Phospho-D-glycerate + 2 proton in the cytosol. D-Ribulose 1,5-bisphosphate carboxy-lyase (dimerizing) (EC 4.1.1.39), encoded by Paraburkholderia_fungorum_MAG_07__testmultiplegenomes.RAST.CDS.6900 or Paraburkholderia_fungorum_MAG_07__testmultiplegenomes.RAST.CDS.7604.

Selenoamino acid metabolism
- ATP + Water + selenomethionine -> hydrogenphosphate + Diphosphate + Se-Adenosylselenomethionine in the cytosol. Selenomethionine Adenosyltransferase (EC 2.5.1.6), encoded by Paraburkholderia_fungorum_MAG_07__testmultiplegenomes.RAST.CDS.8436.
- ATP + Water + Selenide -> AMP + hydrogenphosphate + Selenophosphate in the cytosol. Selenophosphate Synthase (EC 2.7.9.3), encoded by Paraburkholderia_fungorum_MAG_07__testmultiplegenomes.RAST.CDS.7258.

CoA catabolism
- N-[(R)-pantothenoyl]-L-cysteinate + ATP <-> N-((R)-4-Phosphopantothenoyl)-L-cysteine + ADP + proton in the cytosol. ATP:Pantothenate 4-Phosphotransferase (EC 2.7.1.33), encoded by Paraburkholderia_fungorum_MAG_07__testmultiplegenomes.RAST.CDS.5856.